AMP biosynthesis via salvage pathway in Acrocephalus arundinaceus

Class: Purine metabolism. Proteins placed by automatic annotation (unreviewed entries).

Sub-pathway: AMP from adenosine
Step 1 of 1: adenosine kinase (EC 2.7.1.20). Genes: Adk (ACRARU_R05096, A0A7K7P691)
  adenosine + ATP = AMP + ADP + H(+) [RHEA:20824]
